A KEGG organism pathway
Organism: Prionailurus viverrinus (fishing cat) (Eukaryotes > Animals > Mammals > Carnivora)
Genes are placed on KEGG's reference pathway by orthology. The organism may not use every step.

## Genes
DNTT (125147611): DNA nucleotidylexotransferase [K00977; EC 2.7.7.31]
POLL (125148219): DNA polymerase lambda [K03512; EC 2.7.7.7, 4.2.99.-]
POLM (125160488): DNA polymerase mu [K03513; EC 2.7.7.7]
FEN1 (125146920): flap endonuclease 1 [K04799; EC 3.1.-.-]
PRKDC (125156297): DNA-dependent protein kinase catalytic subunit isoform X1 [K06642; EC 2.7.11.1]
LIG4 (125160439): DNA ligase 4 [K10777; EC 6.5.1.1]
MRE11 (125176603): double-strand break repair protein MRE11 [K10865]
RAD50 (125160792): DNA repair protein RAD50 [K10866; EC 3.6.-.-]
XRCC6 (125170806): X-ray repair cross-complementing protein 6 [K10884]
XRCC5 (125172517): ATP-dependent DNA helicase 2 subunit 2 [K10885]
XRCC4 (125172606): DNA-repair protein XRCC4 [K10886]
DCLRE1C (125170194): DNA cross-link repair 1C protein [K10887; EC 3.1.-.-]
NHEJ1 (125172129): non-homologous end-joining factor 1 [K10980]

The pathway described above: Non-homologous end-joining - Prionailurus viverrinus (fishing cat)
KEGG pathway pviv03450
Class: Genetic Information Processing > Replication and repair

Nonhomologous end joining (NHEJ) eliminates DNA double-strand breaks (DSBs) by direct ligation. NHEJ involves binding of the KU heterodimer to double-stranded DNA ends, recruitment of DNA-PKcs (MRX complex in yeast), processing of ends, and recruitment of the DNA ligase IV (LIG4)-XRCC4 complex, which brings about ligation. A recent study shows that bacteria accomplish NHEJ using just two proteins (Ku and DNA ligase), whereas eukaryotes require many factors. NHEJ repairs DSBs at all stages of the cell cycle, bringing about the ligation of two DNA DSBs without the need for sequence homology, and so is error-prone.
